# Spliceosome - Lipotes vexillifer (Yangtze River dolphin)
KEGG pathway lve03040
Organism: Lipotes vexillifer (Yangtze River dolphin) (Eukaryotes > Animals > Mammals > Artiodactyla)
Projected from a reference pathway through KEGG orthologs, so not all of it need apply to this organism.
Class: Genetic Information Processing > Transcription

After transcription, eukaryotic mRNA precursors contain protein-coding exons and noncoding introns. In the following splicing, introns are excised and exons are joined by a macromolecular complex, the spliceosome. The standard spliceosome is made up of five small nuclear ribonucleoproteins (snRNPs), U1, U2, U4, U5, and U6 snRNPs, and several spliceosome-associated proteins (SAPs). Spliceosomes are not a simple stable complex, but a dynamic family of particles that assemble on the mRNA precursor and help fold it into a conformation that allows transesterification to proceed. Various spliceosome forms (e.g. A-, B- and C-complexes) have been identified.

Genes:
  103073518: heat shock 70 kDa protein 1B-like [K03283]
  HSPA1A (103073792): heat shock 70 kDa protein 1B-like [K03283]
  HSPA1L (103074069): LOW QUALITY PROTEIN: heat shock 70 kDa protein 1-like [K03283]
  103074840: heat shock cognate 71 kDa protein-like [K03283]
  HSPA8 (103080218): LOW QUALITY PROTEIN: heat shock 70kDa protein 8 [K03283]
  SNW1 (103069389): SNW domain-containing protein 1 isoform X1 [K06063]
  PPIE (103086537): peptidyl-prolyl cis-trans isomerase E isoform X1 [K09564; EC 5.2.1.8]
  PPIH (103082122): peptidyl-prolyl cis-trans isomerase H isoform X1 [K09567; EC 5.2.1.8]
  PRPF19 (103090591): pre-mRNA-processing factor 19 [K10599; EC 2.3.2.27]
  SNRPB (103071512): small nuclear ribonucleoprotein-associated protein B' isoform X1 [K11086]
  SNRPD1 (103081639): small nuclear ribonucleoprotein Sm D1 [K11087]
  SNRPD3 (103075143): small nuclear ribonucleoprotein Sm D3 [K11088]
  SNRPA (103079953): U1 small nuclear ribonucleoprotein A [K11091]
  SNRPA1 (103075053): U2 small nuclear ribonucleoprotein A'-like [K11092]
  103090562: U2 small nuclear ribonucleoprotein A'-like [K11092]
  SNRNP70 (103087110): U1 small nuclear ribonucleoprotein 70 kDa isoform X1 [K11093]
  SNRPB2 (103070814): U2 small nuclear ribonucleoprotein B'' [K11094]
  SNRPC (103070881): U1 small nuclear ribonucleoprotein C [K11095]
  SNRPD2 (103072679): small nuclear ribonucleoprotein Sm D2 [K11096]
  103090746: small nuclear ribonucleoprotein Sm D2-like [K11096]
  103077263: small nuclear ribonucleoprotein E-like [K11097]
  SNRPE (103091090): small nuclear ribonucleoprotein E [K11097]
  SNRPF (103072935): small nuclear ribonucleoprotein F [K11098]
  SNRPG (103091099): small nuclear ribonucleoprotein G [K11099]
  SART1 (103082152): U4/U6.U5 tri-snRNP-associated protein 1 [K11984]
  LSM2 (103074338): U6 snRNA-associated Sm-like protein LSm2 [K12621]
  103070003: U6 snRNA-associated Sm-like protein LSm3-like [K12622]
  LSM3 (103090883): U6 snRNA-associated Sm-like protein LSm3 [K12622]
  LSM4 (103086002): U6 snRNA-associated Sm-like protein LSm4 [K12623]
  LSM5 (103088504): U6 snRNA-associated Sm-like protein LSm5 [K12624]
  LSM6 (103091276): U6 snRNA-associated Sm-like protein LSm6 [K12625]
  LSM7 (103083602): U6 snRNA-associated Sm-like protein LSm7 [K12626]
  LSM8 (103086028): U6 snRNA-associated Sm-like protein LSm8 [K12627]
  PRPF4 (103084485): U4/U6 small nuclear ribonucleoprotein Prp4 isoform X1 [K12662]
  PPIL1 (103081454): peptidyl-prolyl cis-trans isomerase-like 1 [K12733; EC 5.2.1.8]
  HNRNPA3 (103070809): heterogeneous nuclear ribonucleoprotein A3 [K12741]
  103076769: heterogeneous nuclear ribonucleoprotein A1-like [K12741]
  103076816: heterogeneous nuclear ribonucleoprotein A1-like [K12741]
  103078712: heterogeneous nuclear ribonucleoprotein A1-like [K12741]
  103078733: heterogeneous nuclear ribonucleoprotein A1-like [K12741]
  103080712: heterogeneous nuclear ribonucleoprotein A1-like [K12741]
  DDX46 (103077285): probable ATP-dependent RNA helicase DDX46 [K12811; EC 5.6.2.7]
  DDX39B (103084702): spliceosome RNA helicase DDX39B isoform X1 [K12812; EC 5.6.2.7]
  DHX16 (103083003): putative pre-mRNA-splicing factor ATP-dependent RNA helicase DHX16 [K12813; EC 5.6.2.6]
  DHX38 (103068922): pre-mRNA-splicing factor ATP-dependent RNA helicase PRP16 [K12815; EC 5.6.2.6]
  CDC40 (103078340): pre-mRNA-processing factor 17 [K12816]
  PRPF18 (103086835): pre-mRNA-splicing factor 18 [K12817]
  DHX8 (103088367): ATP-dependent RNA helicase DHX8 [K12818; EC 5.6.2.6]
  SLU7 (103080796): pre-mRNA-splicing factor SLU7 [K12819]
  DHX15 (103073909): putative pre-mRNA-splicing factor ATP-dependent RNA helicase DHX15 [K12820; EC 5.6.2.6]
  PRPF40A (103068375): pre-mRNA-processing factor 40 homolog A isoform X1 [K12821]
  PRPF40B (103084500): pre-mRNA-processing factor 40 homolog B [K12821]
  RBM25 (103070379): RNA-binding protein 25 isoform X1 [K12822]
  DDX5 (103080033): probable ATP-dependent RNA helicase DDX5 isoform X1 [K12823; EC 5.6.2.7]
  TCERG1 (103074962): LOW QUALITY PROTEIN: transcription elongation regulator 1 [K12824]
  SF3A1 (103088033): splicing factor 3A subunit 1 isoform X1 [K12825]
  SF3A2 (103087657): splicing factor 3A subunit 2 [K12826]
  SF3A3 (103069457): splicing factor 3A subunit 3 isoform X1 [K12827]
  SF3B1 (103074457): splicing factor 3B subunit 1 isoform X1 [K12828]
  SF3B2 (103080419): splicing factor 3B subunit 2 isoform X1 [K12829]
  SF3B3 (103085355): splicing factor 3B subunit 3 [K12830]
  SF3B4 (103083072): splicing factor 3B subunit 4 [K12831]
  SF3B5 (103082910): splicing factor 3B subunit 5 [K12832]
  SF3B6 (103073029): pre-mRNA branch site protein p14 [K12833]
  PHF5A (103077080): PHD finger-like domain-containing protein 5A [K12834]
  DDX42 (103074787): LOW QUALITY PROTEIN: ATP-dependent RNA helicase DDX42 [K12835; EC 5.6.2.7]
  U2AF1L4 (103074199): splicing factor U2AF 26 kDa subunit isoform X1 [K12836]
  U2AF1 (103082740): splicing factor U2AF 35 kDa subunit isoform X1 [K12836]
  U2AF2 (103076410): splicing factor U2AF 65 kDa subunit isoform X1 [K12837]
  PUF60 (103084069): poly(U)-binding-splicing factor PUF60 isoform X1 [K12838]
  SMNDC1 (103086867): survival of motor neuron-related-splicing factor 30-like [K12839]
  RBM17 (103089990): splicing factor 45 [K12840]
  CHERP (103070300): calcium homeostasis endoplasmic reticulum protein [K12841]
  U2SURP (103081168): U2 snRNP-associated SURP motif-containing protein [K12842]
  PRPF3 (103087939): U4/U6 small nuclear ribonucleoprotein Prp3 isoform X1 [K12843]
  PRPF31 (103085544): U4/U6 small nuclear ribonucleoprotein Prp31 [K12844]
  103082397: NHP2-like protein 1-like [K12845]
  SNU13 (103089777): NHP2-like protein 1 [K12845]
  SNRNP27 (103071378): U4/U6.U5 small nuclear ribonucleoprotein 27 kDa protein [K12846]
  USP39 (103076139): LOW QUALITY PROTEIN: U4/U6.U5 tri-snRNP-associated protein 2 [K12847]
  ZMAT2 (103081876): zinc finger matrin-type protein 2 [K12848]
  PRPF38A (103091393): pre-mRNA-splicing factor 38A isoform X1 [K12849]
  PRPF38B (103087147): pre-mRNA-splicing factor 38B [K12850]
  EFTUD2 (103078840): 116 kDa U5 small nuclear ribonucleoprotein component [K12852]
  SNRNP200 (103088703): U5 small nuclear ribonucleoprotein 200 kDa helicase [K12854; EC 5.6.2.6]
  PRPF6 (103080513): pre-mRNA-processing factor 6 isoform X1 [K12855]
  PRPF8 (103084506): pre-mRNA-processing-splicing factor 8 isoform X1 [K12856]
  SNRNP40 (103085582): LOW QUALITY PROTEIN: U5 small nuclear ribonucleoprotein 40 kDa protein [K12857]
  DDX23 (103076434): probable ATP-dependent RNA helicase DDX23 [K12858; EC 5.6.2.7]
  103071027: thioredoxin-like protein 4A-like [K12859]
  TXNL4A (103080093): thioredoxin-like protein 4A [K12859]
  CDC5L (103070747): cell division cycle 5-like protein [K12860]
  103068529: pre-mRNA-splicing factor SPF27-like [K12861]
  103086613: pre-mRNA-splicing factor SPF27-like [K12861]
  BCAS2 (103089801): pre-mRNA-splicing factor SPF27 [K12861]
  PLRG1 (103070893): pleiotropic regulator 1 [K12862]
  103072162: spliceosome-associated protein CWC15 homolog [K12863]
  CWC15 (103078121): spliceosome-associated protein CWC15 homolog isoform X1 [K12863]
  CTNNBL1 (103070962): beta-catenin-like protein 1 [K12864]
  PQBP1 (103089847): polyglutamine-binding protein 1 [K12865]
  WBP11 (103080393): WW domain-binding protein 11 [K12866]
  XAB2 (103088473): pre-mRNA-splicing factor SYF1 [K12867]
  SYF2 (103072759): pre-mRNA-splicing factor SYF2 [K12868]
  CRNKL1 (103071562): crooked neck-like protein 1-like [K12869]
  ISY1 (103090606): pre-mRNA-splicing factor ISY1 homolog [K12870]
  CCDC12 (103086333): coiled-coil domain-containing protein 12 [K12871]
  RBM22 (103078709): pre-mRNA-splicing factor RBM22 [K12872]
  BUD31 (103090711): protein BUD31 homolog [K12873]
  AQR (103074248): intron-binding protein aquarius [K12874]
  ACIN1 (103086038): apoptotic chromatin condensation inducer in the nucleus isoform X1 [K12875]
  RBM8A (103090932): RNA-binding protein 8A isoform X1 [K12876]
  MAGOHB (103074663): protein mago nashi homolog 2 [K12877]
  MAGOH (103082198): protein mago nashi homolog isoform X1 [K12877]
  THOC1 (103083639): THO complex subunit 1 [K12878]
  THOC2 (103085374): THO complex subunit 2 [K12879]
  THOC3 (103088572): THO complex subunit 3 [K12880]
  ALYREF (103077382): THO complex subunit 4 [K12881]
  103076205: nuclear cap-binding protein subunit 1-like [K12882]
  103076695: uncharacterized protein LOC103076695 [K12883]
  NCBP2 (103081357): nuclear cap-binding protein subunit 2 [K12883]
  103074430: heterogeneous nuclear ribonucleoprotein C-like [K12884]
  HNRNPC (103075966): heterogeneous nuclear ribonucleoprotein C-like isoform X1 [K12884]
  RBMX (103069449): RNA-binding motif protein, X chromosome isoform X1 [K12885]
  HNRNPK (103071429): heterogeneous nuclear ribonucleoprotein K isoform X1 [K12886]
  HNRNPM (103072140): heterogeneous nuclear ribonucleoprotein M isoform X1 [K12887]
  HNRNPU (103077213): heterogeneous nuclear ribonucleoprotein U isoform X1 [K12888]
  PCBP1 (103069640): poly(rC)-binding protein 1 [K12889]
  SRSF1 (103069311): serine/arginine-rich splicing factor 1 isoform X1 [K12890]
  SRSF2 (103091379): serine/arginine-rich splicing factor 2 isoform X1 [K12891]
  SRSF3 (103080452): serine/arginine-rich splicing factor 3-like [K12892]
  SRSF6 (103070665): serine/arginine-rich splicing factor 6 isoform X1 [K12893]
  SRSF5 (103085336): serine/arginine-rich splicing factor 5 isoform X1 [K12893]
  SRSF4 (103086100): serine/arginine-rich splicing factor 4 isoform X1 [K12893]
  SRSF7 (103080519): serine/arginine-rich splicing factor 7 isoform X1 [K12896]
  TRA2B (103071176): transformer-2 protein homolog beta [K12897]
  TRA2A (103084745): transformer-2 protein homolog alpha isoform X1 [K12897]
  SRSF10 (103077276): serine/arginine-rich splicing factor 10 isoform X1 [K12900]
  EIF4A3 (103090422): eukaryotic initiation factor 4A-III [K13025; EC 5.6.2.7]
  SF1 (103076738): splicing factor 1 isoform X1 [K13095]
  FUS (103074584): RNA-binding protein FUS isoform X1 [K13098]
  GPKOW (103080273): G patch domain and KOW motifs-containing protein [K13101]
  BUD13 (103071499): BUD13 homolog isoform X1 [K13106]
  RBMX2 (103082282): RNA-binding motif protein, X-linked 2 isoform X1 [K13107]
  SNIP1 (103072745): smad nuclear-interacting protein 1 [K13108]
  THOC5 (103083961): THO complex subunit 5 homolog [K13174]
  THOC6 (103077450): THO complex subunit 6 homolog isoform X1 [K13175]
  THOC7 (103074166): THO complex subunit 7 homolog isoform X1 [K13176]
  CASC3 (103080802): LOW QUALITY PROTEIN: cancer susceptibility candidate 3 [K14323]
  103089300: retinitis pigmentosa 9 protein-like [K19604]
  RP9 (103090614): retinitis pigmentosa 9 protein [K19604]
  SRSF9 (103081094): serine/arginine-rich splicing factor 9 [K21123]
  CWC25 (103069031): pre-mRNA-splicing factor CWC25 [K28450]
  YJU2 (103068818): splicing factor YJU2 [K28527]
